Trehalose biosynthesis in Erwinia mallotivora

Class: Glycan biosynthesis. Proteins placed by automatic annotation (unreviewed entries).

Member: alpha,alpha-trehalose-phosphate synthase (UDP-forming) (EC 2.4.1.15). Genes: BG55_06955 (A0A014NQU0)
  D-glucose 6-phosphate + UDP-alpha-D-glucose = alpha,alpha-trehalose 6-phosphate + UDP + H(+) [RHEA:18889]
Member: trehalose-phosphatase (EC 3.1.3.12). Genes: BG55_06950 (A0A014MDS3)
  alpha,alpha-trehalose 6-phosphate + H2O = alpha,alpha-trehalose + phosphate [RHEA:23420]
